Homologous recombination - Raineyella fluvialis
KEGG pathway rain03440
Organism: Raineyella fluvialis (Prokaryotes > Bacteria > Actinomycetota > Raineyella)
Derived from the reference map by orthology, which does not show that the pathway is active here.
Class: Genetic Information Processing > Replication and repair

Genes:
ssb (Rai3103_05520): single-stranded DNA-binding protein [K03111]
ssb (Rai3103_00305): single-stranded DNA-binding protein [K03111]
recF (Rai3103_06125): DNA replication/repair protein RecF [K03629]
recO (Rai3103_12500): DNA repair protein RecO [K03584]
recA (Rai3103_15575): recombinase RecA [K03553]
polA (Rai3103_11845): DNA polymerase I [K02335; EC 2.7.7.7]
ruvA (Rai3103_13575): Holliday junction branch migration protein RuvA [K03550]
ruvB (Rai3103_13580): Holliday junction branch migration DNA helicase RuvB [K03551; EC 5.6.2.4]
ruvC (Rai3103_13570): crossover junction endodeoxyribonuclease RuvC [K01159; EC 3.1.21.10]
Rai3103_16290: DEAD/DEAH box helicase [K03655; EC 5.6.2.4]
Rai3103_13010: AAA family ATPase [K03582; EC 3.1.11.5]
Rai3103_13015: hypothetical protein [K03583; EC 3.1.11.5]
recD (Rai3103_13005): exodeoxyribonuclease V subunit alpha [K03581; EC 3.1.11.5]
dnaE (Rai3103_13485): DNA polymerase III subunit alpha [K02337; EC 2.7.7.7]
Rai3103_06115: DNA polymerase III subunit beta [K02338; EC 2.7.7.7]
Rai3103_03390: DNA polymerase III subunit gamma and tau [K02343; EC 2.7.7.7]
holA (Rai3103_12320): DNA polymerase III subunit delta [K02340; EC 2.7.7.7]
Rai3103_09705: hypothetical protein [K02341; EC 2.7.7.7]
Rai3103_11615: endonuclease [K02342; EC 2.7.7.7]
Rai3103_00410: hypothetical protein [K02342; EC 2.7.7.7]
Rai3103_13760: primosome assembly protein PriA [K04066; EC 5.6.2.4]
